A KEGG organism pathway
Organism: Frateuria aurantia (Prokaryotes > Bacteria > other Gammaproteobacteria > Frateuria)
The steps and any description are KEGG's general ones. This genome's genes are matched to them by orthology.

[Reaction sequence 1 (genes listed for only part of it)]
Step 1: 3-Phospho-D-glycerate => 3-Phosphonooxypyruvate. 3-Phospho-D-glycerate + NAD+ <=> 3-Phosphonooxypyruvate + NADH + H+ (R01513, EC 1.1.1.95). Catalysed by D-3-phosphoglycerate dehydrogenase / 2-oxoglutarate reductase: Fraau_2375.
Step 2: 3-Phosphonooxypyruvate => O-Phospho-L-serine. O-Phospho-L-serine + 2-Oxoglutarate <=> 3-Phosphonooxypyruvate + L-Glutamate (R04173, EC 2.6.1.52). Catalysed by phosphoserine aminotransferase: Fraau_1191, Fraau_2069.
Step 3: O-Phospho-L-serine => L-Serine. Reaction R00582. No gene is listed for this step.

[Further reactions]
Glycine => L-Serine. 5,10-Methylenetetrahydrofolate + Glycine + H2O <=> Tetrahydrofolate + L-Serine (R00945, EC 2.1.2.1). Catalysed by glycine hydroxymethyltransferase: Fraau_0446.
2-Phospho-D-glycerate <=> Phosphoenolpyruvate. 2-Phospho-D-glycerate <=> Phosphoenolpyruvate + H2O (R00658, EC 4.2.1.11). Catalysed by enolase 1/2/3: Fraau_1879.
Phosphoenolpyruvate => Oxaloacetate. Orthophosphate + Oxaloacetate <=> H2O + Phosphoenolpyruvate + CO2 (R00345, EC 4.1.1.31). Catalysed by phosphoenolpyruvate carboxylase: Fraau_0346.
Oxaloacetate => (S)-Malate. (S)-Malate + NAD+ <=> Oxaloacetate + NADH + H+ (R00342, EC 1.1.1.37). Catalysed by malate dehydrogenase: Fraau_1156.
Acetate <=> Acetyl phosphate. ATP + Acetate <=> ADP + Acetyl phosphate (R00315, EC 2.7.2.1). Catalysed by acetate kinase: Fraau_1429.
(2R)-3-Sulfolactate => 3-Sulfopyruvate. (2R)-3-Sulfolactate + NAD+ <=> 3-Sulfopyruvate + NADH + H+ (R07136, EC 1.1.1.37). Catalysed by malate dehydrogenase: Fraau_1156.
Glycerone phosphate <=> D-Fructose 1,6-bisphosphate. D-Fructose 1,6-bisphosphate <=> Glycerone phosphate + D-Glyceraldehyde 3-phosphate (R01068, EC 4.1.2.13). Catalysed by fructose-bisphosphate aldolase, class I: Fraau_0396.
D-Fructose 1,6-bisphosphate => D-Fructose 6-phosphate. D-Fructose 1,6-bisphosphate + H2O <=> D-Fructose 6-phosphate + Orthophosphate (R00762, EC 3.1.3.11). Catalysed by fructose-1,6-bisphosphatase I: Fraau_0024.
L-Serine => 5,10-Methylenetetrahydromethanopterin. L-Serine + 5,6,7,8-Tetrahydromethanopterin <=> 5,10-Methylenetetrahydromethanopterin + Glycine + H2O (R09099, EC 2.1.2.1). Catalysed by glycine hydroxymethyltransferase: Fraau_0446.
2-Phospho-D-glycerate <=> 3-Phospho-D-glycerate (R01518, EC 5.4.2.11). Catalysed by 2,3-bisphosphoglycerate-dependent phosphoglycerate mutase: Fraau_0089.
Pyruvate => Phosphoenolpyruvate. ATP + Pyruvate + H2O <=> AMP + Phosphoenolpyruvate + Orthophosphate (R00199, EC 2.7.9.2). Catalysed by pyruvate, water dikinase: Fraau_2541.
S-(Hydroxymethyl)glutathione => S-Formylglutathione. S-(Hydroxymethyl)glutathione + NAD+ <=> S-Formylglutathione + NADH + H+ (R06983, EC 1.1.1.284). Catalysed by S-(hydroxymethyl)glutathione dehydrogenase / alcohol dehydrogenase: Fraau_1197.
S-Formylglutathione => Formate. S-Formylglutathione + H2O <=> Formate + Glutathione (R00527, EC 3.1.2.12). Catalysed by S-formylglutathione hydrolase: Fraau_2182.

This pathway is Methane metabolism - Frateuria aurantia.
KEGG pathway fau00680
Class: Metabolism > Energy metabolism
